1206720.4 (emmamglass/ProbioticsAndWomensHealth): Pyruvate metabolism
Organism: Nocardia aobensis NBRC 100429
16 reactions and 57 genes.
The model file names no subsystems; reactions are grouped by the subsystem or pathway that their identifiers have in BiGG, VMH, KEGG or MetaCyc, so a group may be only a fragment of its pathway.
The model names genes by KEGG entries, such as actn:L083_2737. These are probably homologs, not this organism's own genes.

- D-Lactaldehyde + NAD <-> 2-Oxopropanal + NADH + H+ in the cytosol. D-Lactaldehyde Dehydrogenase (EC 1.1.1.21, 1.1.1.78, 1.1.1.79), encoded by actn:L083_2737 or plap:EAO79_03370.
- (R)-S-Lactoylglutathione <-> GSH + 2-Oxopropanal in the cytosol. (R)-S-Lactoylglutathione methylglyoxal-lyase (isomerizing) (EC 4.4.1.5), encoded by ncy:NOCYR_4600 or mxe:MYXE_24170 or btk:BT9727_2965 or amij:EQM06_11075 or mcub:MCBB_1033 or bpu:BPUM_0376 or rcr:NCTC10994_03310 or bme:BMEII0415 or ssyi:EKG83_32570 or efi:OG1RF_11568 or pprt:ET464_10130 or nfa:NFA_33420 or noa:BKM31_38725 or lse:F1C12_20465 or rge:RGE_31020 or asp:AOR13_1467 or mmar:MODMU_3888 or nno:NONO_c57920 or cbal:M667_01425 or plab:C6361_20010 or saca:FFV09_10220 or agn:AFK25_06400.
- H2O + (R)-S-Lactoylglutathione <-> D-Lactate + GSH + H+ in the cytosol. Glyoxalase Ii (EC 3.1.2.6), encoded by shl:Shal_1871 or eha:Ethha_2636 or dly:Dehly_0769 or nno:NONO_c22870 or srn:A4G23_00261 or mcj:MCON_1612 or mbn:Mboo_0780 or vag:N646_1404.
- H2O + Acetylphosphate -> Phosphate + Acetate + H+ in the cytosol. Acylphosphatase (EC 3.6.1.7), encoded by nno:NONO_c56390 or pecq:AD017_30410.
- ATP + Acetate -> Acetyl adenylate + PPi in the cytosol. ATP:acetate adenylyltransferase (EC 6.2.1.1), encoded by nno:NONO_c17190 or lok:Loa_02491 or rch:RUM_09930 or nno:NONO_c03820.
- CoA + Acetyl adenylate <-> AMP + Acetyl-CoA + H+ in the cytosol. Acetyl Adenylate:Coa Acetyltransferase (EC 6.2.1.1), encoded by nno:NONO_c17190 or lok:Loa_02491 or rch:RUM_09930 or nno:NONO_c03820.
- H2O + Acetyl-CoA + Glyoxalate -> CoA + H+ + L-Malate in the cytosol. Malate Synthase (EC 2.3.3.9, 4.1.3.2), encoded by nno:NONO_c32160.
- NAD + L-Malate <-> NADH + CO2 + Pyruvate in the cytosol. 'malic' enzyme (EC 1.1.1.38, 1.1.1.39), encoded by cag:Cagg_3355 or nno:NONO_c64080.
- H2O + ATP + Pyruvate -> Phosphoenolpyruvate + Phosphate + AMP + 3 H+ in the cytosol. ATP:pyruvate, water phosphotransferase (EC 2.7.9.2), encoded by mmm:W7S_08650 or mav:MAV_5056 or cac:CA_C0801 or mich:FJK98_21215 or nno:NONO_c48870.
- H2O + CO2 + Phosphoenolpyruvate <-> Phosphate + Oxaloacetate + H+ in the cytosol. Phosphoenolpyruvate Carboxylase (EC 4.1.1.31), encoded by nno:NONO_c53380.
- FAD + L-Malate <-> Oxaloacetate + FADH2 in the cytosol. (S)-Malate:(acceptor) oxidoreductase (EC 1.1.5.4), encoded by nno:NONO_c55240.
- NTP + Pyruvate <-> NDP + Phosphoenolpyruvate + H+ in the cytosol. NTP:pyruvate O2-phosphotransferase (EC 2.7.1.40), encoded by nno:NONO_c24540 or mlp:MLM_2537.
- ATP + Phosphate + Pyruvate -> PPi + AMP + Phosphoenolpyruvate + 2 H+ in the cytosol. Ppdk (EC 2.7.9.1), encoded by nno:NONO_c58960 or ntp:CRH09_04690 or tbh:Tbon_06435.
- Ferricytochrome b1 + H2O + Pyruvate <-> Ferrocytochrome b1 + CO2 + Acetate + 2 H+ in the cytosol. Pyruvate:Ubiquinone Oxidoreductase (EC 1.2.5.1), encoded by nno:NONO_c25240 or nod:FOH10_22070.
- 2 Cytochrome c3+ + L-Lactate <-> Pyruvate + 2 H+ + 2 Cytochrome c2+ in the cytosol. L-Lactate Dehydrogenase (Ferricytochrome) (EC 1.1.2.3), encoded by nno:NONO_c43720.
- L-Lactate + O2 -> H2O + CO2 + Acetate in the cytosol. (S)-Lactate:oxygen 2-oxidoreductase(decarboxylating) (EC 1.13.12.4), encoded by nno:NONO_c21530.

Genes: actn:L083_2737, plap:EAO79_03370, mmm:W7S_08650, mav:MAV_5056, cac:CA_C0801, mich:FJK98_21215, nno:NONO_c48870, nno:NONO_c17190, lok:Loa_02491, rch:RUM_09930, nno:NONO_c03820, nno:NONO_c32160, ncy:NOCYR_4600, mxe:MYXE_24170, btk:BT9727_2965, amij:EQM06_11075, mcub:MCBB_1033, bpu:BPUM_0376, rcr:NCTC10994_03310, bme:BMEII0415, ssyi:EKG83_32570, efi:OG1RF_11568, pprt:ET464_10130, nfa:NFA_33420, noa:BKM31_38725, lse:F1C12_20465, rge:RGE_31020, asp:AOR13_1467, mmar:MODMU_3888, nno:NONO_c57920, cbal:M667_01425, plab:C6361_20010, saca:FFV09_10220, agn:AFK25_06400, shl:Shal_1871, eha:Ethha_2636, dly:Dehly_0769, nno:NONO_c22870, srn:A4G23_00261, mcj:MCON_1612, mbn:Mboo_0780, vag:N646_1404, cag:Cagg_3355, nno:NONO_c64080, nno:NONO_c56390, pecq:AD017_30410, nno:NONO_c53380, nno:NONO_c58960, ntp:CRH09_04690, tbh:Tbon_06435, nno:NONO_c24540, mlp:MLM_2537, nno:NONO_c25240, nod:FOH10_22070, nno:NONO_c21530, nno:NONO_c43720, nno:NONO_c55240